MapMan bin: Carbohydrate metabolism > nucleotide sugar biosynthesis > GDP-L-fucose biosynthesis > salvage biosynthesis > bifunctional L-fucokinase and GDP-L-fucose pyrophosphorylase
Species: Punica granatum
Database: MapMan bin assignment (PLAZA 5.0)
Identifier: 3.13.2.2.1
Parent bin: Carbohydrate metabolism > nucleotide sugar biosynthesis > GDP-L-fucose biosynthesis > salvage biosynthesis

Genes assigned to this bin (1):
- PGR102G0287
